Organism: Sorghum bicolor
Source: MapMan bin assignment (PLAZA 5.0)

Cytosolic (3):
LOC110431761, LOC110434374, LOC8056868

Plastidial (1):
- LOC110436381 (glutamine synthetase, chloroplastic)

MapMan bin: Nutrient uptake > nitrogen assimilation > ammonium assimilation > glutamine synthetase activities
Identifier: 25.1.4.1
Parent bin: Nutrient uptake > nitrogen assimilation > ammonium assimilation
Child terms with annotated genes: Nutrient uptake > nitrogen assimilation > ammonium assimilation > glutamine synthetase activities > cytosolic glutamine synthetase (GLN1) (3); Nutrient uptake > nitrogen assimilation > ammonium assimilation > glutamine synthetase activities > plastidial glutamine synthetase (GLN2) (1)
